# Aminoacyl-tRNA biosynthesis - Rhodococcus coprophilus
KEGG pathway rcr00970
Organism: Rhodococcus coprophilus (Prokaryotes > Bacteria > Actinomycetota > Rhodococcus)
Genes are placed on KEGG's reference pathway by orthology. The organism may not use every step.
Class: Genetic Information Processing > Translation

Reactions
  L-Asparaginyl-tRNA(Asn) => L-Aspartyl-tRNA(Asn). L-Asparaginyl-tRNA(Asn) + L-Glutamate + Orthophosphate + ADP <=> L-Aspartyl-tRNA(Asn) + L-Glutamine + ATP + H2O (R04212, EC 6.3.5.6). Catalysed by aspartyl-tRNA(Asn)/glutamyl-tRNA(Gln) amidotransferase subunit A: gatA_1 (NCTC10994_02129), gatA_4 (NCTC10994_03719), gatA_5 (NCTC10994_04066); aspartyl-tRNA(Asn)/glutamyl-tRNA(Gln) amidotransferase subunit B: gatB (NCTC10994_04072); aspartyl-tRNA(Asn)/glutamyl-tRNA(Gln) amidotransferase subunit C: gatC (NCTC10994_04065).
  Glutaminyl-tRNA => L-Glutamyl-tRNA(Gln). Glutaminyl-tRNA + L-Glutamate + Orthophosphate + ADP <=> L-Glutamyl-tRNA(Gln) + L-Glutamine + ATP + H2O (R03905, EC 6.3.5.7). Catalysed by aspartyl-tRNA(Asn)/glutamyl-tRNA(Gln) amidotransferase subunit A: gatA_1, gatA_4, gatA_5; aspartyl-tRNA(Asn)/glutamyl-tRNA(Gln) amidotransferase subunit B: gatB; aspartyl-tRNA(Asn)/glutamyl-tRNA(Gln) amidotransferase subunit C: gatC.
  L-Glutamate => L-Glutamyl-tRNA(Glu). tRNA(Glu) + L-Glutamate + ATP <=> L-Glutamyl-tRNA(Glu) + Diphosphate + AMP (R05578, EC 6.1.1.17). Catalysed by glutamyl-tRNA synthetase: gltX_1 (NCTC10994_02378), gltX_2 (NCTC10994_04088).

Other genes on the map
  NCTC10994_01671: tRNA-Ala [K14218]
  NCTC10994_02602: tRNA-Ala [K14218]
  NCTC10994_04008: tRNA-Ala [K14218]
  NCTC10994_01102: tRNA-Arg [K14219]
  NCTC10994_01187: tRNA-Arg [K14219]
  NCTC10994_01736: tRNA-Arg [K14219]
  NCTC10994_02427: tRNA-Arg [K14219]
  NCTC10994_04162: tRNA-Asn [K14220]
  NCTC10994_01902: tRNA-Asp [K14221]
  NCTC10994_01904: tRNA-Asp [K14221]
  NCTC10994_00758: tRNA-Cys [K14222]
  NCTC10994_01615: tRNA-Gln [K14223]
  NCTC10994_04089: tRNA-Gln [K14223]
  NCTC10994_01905: tRNA-Glu [K14224]
  NCTC10994_04090: tRNA-Glu [K14224]
  NCTC10994_04091: tRNA-Glu [K14224]
  NCTC10994_00757: tRNA-Gly [K14225]
  NCTC10994_00760: tRNA-Gly [K14225]
  NCTC10994_01077: tRNA-Gly [K14225]
  NCTC10994_03194: tRNA-Gly [K14225]
  NCTC10994_01116: tRNA-His [K14226]
  NCTC10994_02604: tRNA-Ile [K14227]
  NCTC10994_00216: tRNA-Leu [K14228]
  NCTC10994_00521: tRNA-Leu [K14228]
  NCTC10994_00522: tRNA-Leu [K14228]
  NCTC10994_01127: tRNA-Leu [K14228]
  NCTC10994_01597: tRNA-Leu [K14228]
  NCTC10994_02579: tRNA-Ser [K14228]
  NCTC10994_01118: tRNA-Lys [K14229]
  NCTC10994_01907: tRNA-Lys [K14229]
  NCTC10994_02888: tRNA-Met [K14230]
  NCTC10994_03619: tRNA-Met [K14230]
  NCTC10994_03988: tRNA-Met [K14230]
  NCTC10994_04163: tRNA-Met [K14230]
  NCTC10994_01903: tRNA-Phe [K14231]
  NCTC10994_00299: tRNA-Pro [K14232]
  NCTC10994_01076: tRNA-Pro [K14232]
  NCTC10994_02282: tRNA-Pro [K14232]
  NCTC10994_02371: tRNA-Ser [K14233]
  NCTC10994_02404: tRNA-Ser [K14233]
  NCTC10994_02428: tRNA-Ser [K14233]
  NCTC10994_02434: tRNA-Ser [K14233]
  NCTC10994_02021: tRNA-Thr [K14234]
  NCTC10994_02240: tRNA-Thr [K14234]
  NCTC10994_03618: tRNA-Thr [K14234]
  NCTC10994_03623: tRNA-Trp [K14235]
  NCTC10994_03617: tRNA-Tyr [K14236]
  NCTC10994_00756: tRNA-Val [K14237]
  NCTC10994_00759: tRNA-Val [K14237]
  NCTC10994_00761: tRNA-Val [K14237]
  NCTC10994_04204: tRNA-Val [K14237]
